RNA biosynthesis > RNA polymerase II-dependent transcription > transcription elongation > ELONGATOR transcription elongation complex > associated regulatory component DRL1
Davidia involucrata, MapMan bin assignment (PLAZA 5.0)

Identifier: 15.3.5.2.7
Parent bin: RNA biosynthesis > RNA polymerase II-dependent transcription > transcription elongation > ELONGATOR transcription elongation complex

Genes assigned to this bin (2):
- Dinv16720
- Dinv34082
